Organism: Maribacter aquivivus. Proteins placed by automatic annotation (unreviewed entries).

Other members. Genes: SAMN04488007_0272 (A0A1M6J556)

Pathway: purine nucleoside salvage (purine metabolism) in Maribacter aquivivus.
